Reactions with no subsystem in Aliivibrio sp. (part 2 of 3)
Subsystem of Aliivibrio_sp__A26_bc70__testmultiplegenomes_RAST_fbamodel_SEED_model (TheMEMOLab/SalmonMicrobialGenomeAtlas_SMGA), a genome-scale metabolic model of Aliivibrio sp.. It holds 316 reactions and 250 genes.

97. Lysophospholipase L2 (2-acylglycerophosphotidate, n-C18:0) (rxn08822_c0), EC 3.1.1.5
   H2O + 2-octadecanoyl-sn-glycerol 3-phosphate ⇌ 2 H+ + Glycerol-3-phosphate + ocdca  (cytosol_0)
   Genes: (Aliivibrio_sp._A26_bc70__testmultiplegenomes.RAST.CDS.4222 or Aliivibrio_sp._A26_bc70__testmultiplegenomes.RAST.CDS.2776) or (Aliivibrio_sp._A26_bc70__testmultiplegenomes.RAST.CDS.204 or Aliivibrio_sp._A26_bc70__testmultiplegenomes.RAST.CDS.1780)

98. isopentadecanoyl-glycerol-3-phosphate O-acyltransferase (rxn10208_c0), EC 2.3.1.15
   Glycerol-3-phosphate + fa3coa → CoA + 1-isopentadecanoyl-sn-glycerol 3-phosphate  (cytosol_0)
   Genes: Aliivibrio_sp._A26_bc70__testmultiplegenomes.RAST.CDS.241

99. Lysophospholipase L1 (2-acylglycerophosphotidate, n-C18:0) (periplasm) (rxn08801_c0), EC 3.1.1.5
   H2O + 1-octadecanoyl-sn-glycerol 3-phosphate ⇌ H+ + Glycerol-3-phosphate + ocdca  (cytosol_0)
   Genes: (Aliivibrio_sp._A26_bc70__testmultiplegenomes.RAST.CDS.2776 or Aliivibrio_sp._A26_bc70__testmultiplegenomes.RAST.CDS.4222) or (Aliivibrio_sp._A26_bc70__testmultiplegenomes.RAST.CDS.204 or Aliivibrio_sp._A26_bc70__testmultiplegenomes.RAST.CDS.1780)

100. isohexadecanoyl-CDPdiacylglycerol:sn-glycerol-3-phosphate 3-phosphatidyltransferase (rxn10264_c0), EC 2.7.8.5
   Glycerol-3-phosphate + CDP-1,2-diisohexadecanoylglycerol ⇌ CMP + Diisohexadecanoylphosphatidylglycerophosphate  (cytosol_0)
   Genes: Aliivibrio_sp._A26_bc70__testmultiplegenomes.RAST.CDS.1075

101. isohexadecanoyl-Phosphatidylglycerophosphate phosphohydrolase (rxn10270_c0), EC 3.1.3.27
   H2O + Diisohexadecanoylphosphatidylglycerophosphate → Phosphate + H+ + Diisohexadecanoylphosphatidylglycerol  (cytosol_0)
   Genes: Aliivibrio_sp._A26_bc70__testmultiplegenomes.RAST.CDS.2159 or Aliivibrio_sp._A26_bc70__testmultiplegenomes.RAST.CDS.1210

102. Lysophospholipase L2 (2-acylglycerophosphotidate, n-C16:1) (rxn08821_c0), EC 3.1.1.5
   H2O + 2-hexadec-9-enoyl-sn-glycerol 3-phosphate ⇌ 2 H+ + Glycerol-3-phosphate + hexadecenoate  (cytosol_0)
   Genes: (Aliivibrio_sp._A26_bc70__testmultiplegenomes.RAST.CDS.2776 or Aliivibrio_sp._A26_bc70__testmultiplegenomes.RAST.CDS.4222) or (Aliivibrio_sp._A26_bc70__testmultiplegenomes.RAST.CDS.1780 or Aliivibrio_sp._A26_bc70__testmultiplegenomes.RAST.CDS.204)

103. Phosphatidylglycerol synthase (n-C18:0) (rxn09113_c0), EC 2.7.8.5
   Glycerol-3-phosphate + CDP-1,2-dioctadecanoylglycerol ⇌ CMP + Phosphatidylglycerophosphate dioctadecanoyl  (cytosol_0)
   Genes: Aliivibrio_sp._A26_bc70__testmultiplegenomes.RAST.CDS.1075

104. phosphatidylglycerol phosphate phosphatase (n-C18:0) (rxn09106_c0), EC 3.1.3.27
   H2O + Phosphatidylglycerophosphate dioctadecanoyl → Phosphate + H+ + Phosphatidylglycerol dioctadecanoyl  (cytosol_0)
   Genes: Aliivibrio_sp._A26_bc70__testmultiplegenomes.RAST.CDS.2159 or Aliivibrio_sp._A26_bc70__testmultiplegenomes.RAST.CDS.1210

105. stearoyl-cardiolipin synthase (rxn10336_c0)
   2 Phosphatidylglycerol dioctadecanoyl → Glycerol + Stearoylcardiolipin (B. subtilis)  (cytosol_0)
   Genes: unknown gene

106. glycerol-3-phosphate acyltransferase (C14:0) (rxn08547_c0), EC 2.3.1.15
   Glycerol-3-phosphate + Myristoyl-ACP → ACP + 1-tetradecanoyl-sn-glycerol 3-phosphate  (cytosol_0)
   Genes: Aliivibrio_sp._A26_bc70__testmultiplegenomes.RAST.CDS.241

107. 1-tetradecanoyl-sn-glycerol 3-phosphate O-acyltransferase (n-C14:0) (rxn08084_c0), EC 2.3.1.51
   H+ + Myristoyl-ACP + 1-tetradecanoyl-sn-glycerol 3-phosphate → ACP + 1,2-ditetradecanoyl-sn-glycerol 3-phosphate  (cytosol_0)
   Genes: Aliivibrio_sp._A26_bc70__testmultiplegenomes.RAST.CDS.527

108. CDP-diacylglycerol synthetase (n-C14:0) (rxn08307_c0), EC 2.7.7.41
   CTP + 1,2-ditetradecanoyl-sn-glycerol 3-phosphate → PPi + H+ + CDP-1,2-ditetradecanoylglycerol  (cytosol_0)
   Genes: Aliivibrio_sp._A26_bc70__testmultiplegenomes.RAST.CDS.721

109. Phosphatidylserine syntase (n-C14:0) (rxn09206_c0), EC 2.7.8.8
   L-Serine + CDP-1,2-ditetradecanoylglycerol → CMP + 2 H+ + phosphatidylserine ditetradecanoyl  (cytosol_0)
   Genes: Aliivibrio_sp._A26_bc70__testmultiplegenomes.RAST.CDS.253

110. Phosphatidylserine decarboxylase (n-C14:0) (rxn09198_c0), EC 4.1.1.65
   2 H+ + phosphatidylserine ditetradecanoyl → CO2 + phosphatidylethanolamine ditetradecanoyl  (cytosol_0)
   Genes: Aliivibrio_sp._A26_bc70__testmultiplegenomes.RAST.CDS.355

111. Phosphatidylglycerol synthase (n-C14:0) (rxn09109_c0), EC 2.7.8.5
   Glycerol-3-phosphate + CDP-1,2-ditetradecanoylglycerol ⇌ CMP + Phosphatidylglycerophosphate ditetradecanoyl  (cytosol_0)
   Genes: Aliivibrio_sp._A26_bc70__testmultiplegenomes.RAST.CDS.1075

112. phosphatidylglycerol phosphate phosphatase (n-C14:0) (rxn09102_c0), EC 3.1.3.27
   H2O + Phosphatidylglycerophosphate ditetradecanoyl → Phosphate + H+ + Phosphatidylglycerol ditetradecanoyl  (cytosol_0)
   Genes: Aliivibrio_sp._A26_bc70__testmultiplegenomes.RAST.CDS.2159 or Aliivibrio_sp._A26_bc70__testmultiplegenomes.RAST.CDS.1210

113. Lysophospholipase L1 (2-acylglycerophosphotidate, n-C14:0) (periplasm) (rxn08797_c0), EC 3.1.1.5
   H2O + 1-tetradecanoyl-sn-glycerol 3-phosphate ⇌ H+ + Glycerol-3-phosphate + Myristic acid  (cytosol_0)
   Genes: (Aliivibrio_sp._A26_bc70__testmultiplegenomes.RAST.CDS.2776 or Aliivibrio_sp._A26_bc70__testmultiplegenomes.RAST.CDS.4222) or (Aliivibrio_sp._A26_bc70__testmultiplegenomes.RAST.CDS.204 or Aliivibrio_sp._A26_bc70__testmultiplegenomes.RAST.CDS.1780)

114. isotetradecanoyl-glycerol-3-phosphate O-acyltransferase (rxn10207_c0), EC 2.3.1.15
   Glycerol-3-phosphate + fa1coa → CoA + 1-isotetradecanoyl-sn-glycerol 3-phosphate  (cytosol_0)
   Genes: Aliivibrio_sp._A26_bc70__testmultiplegenomes.RAST.CDS.241

115. myristoyl-glycerol-3-phosphate O-acyltransferase (rxn10203_c0), EC 2.3.1.15
   Glycerol-3-phosphate + Myristoyl-CoA → CoA + 1-tetradecanoyl-sn-glycerol 3-phosphate  (cytosol_0)
   Genes: Aliivibrio_sp._A26_bc70__testmultiplegenomes.RAST.CDS.241

116. glycerol-3-phosphate acyltransferase (C18:1) (rxn08552_c0), EC 2.3.1.15
   2 H+ + Glycerol-3-phosphate + Octadecenoyl-ACP → ACP + 1-octadec-11-enoyl-sn-glycerol 3-phosphate  (cytosol_0)
   Genes: Aliivibrio_sp._A26_bc70__testmultiplegenomes.RAST.CDS.241

117. 1-octadec-7-enoyl-sn-glycerol 3-phosphate O-acyltransferase (n-C18:1) (rxn08089_c0), EC 2.3.1.51
   H+ + Octadecenoyl-ACP + 1-octadec-11-enoyl-sn-glycerol 3-phosphate → ACP + 1,2-dioctadec-11-enoyl-sn-glycerol 3-phosphate  (cytosol_0)
   Genes: Aliivibrio_sp._A26_bc70__testmultiplegenomes.RAST.CDS.527

118. diacylglycerol kinase (n-C18:1) (rxn08300_c0), EC 2.7.1.107
   ATP + 1,2-Diacyl-sn-glycerol dioctadec-11-enoyl ⇌ ADP + 1,2-dioctadec-11-enoyl-sn-glycerol 3-phosphate  (cytosol_0)
   Genes: Aliivibrio_sp._A26_bc70__testmultiplegenomes.RAST.CDS.547

119. CDP-diacylglycerol synthetase (n-C18:1) (rxn08312_c0), EC 2.7.7.41
   CTP + 1,2-dioctadec-11-enoyl-sn-glycerol 3-phosphate → PPi + H+ + CDP-1,2-dioctadec-11-enoylglycerol  (cytosol_0)
   Genes: Aliivibrio_sp._A26_bc70__testmultiplegenomes.RAST.CDS.721

120. Phosphatidylserine syntase (n-C18:1) (rxn09211_c0), EC 2.7.8.8
   L-Serine + CDP-1,2-dioctadec-11-enoylglycerol → CMP + 2 H+ + phosphatidylserine dioctadec-11-enoyl  (cytosol_0)
   Genes: Aliivibrio_sp._A26_bc70__testmultiplegenomes.RAST.CDS.253

121. Phosphatidylserine decarboxylase (n-C18:1) (rxn09203_c0), EC 4.1.1.65
   2 H+ + phosphatidylserine dioctadec-11-enoyl → CO2 + phosphatidylethanolamine dioctadec-11-enoyl  (cytosol_0)
   Genes: Aliivibrio_sp._A26_bc70__testmultiplegenomes.RAST.CDS.355

122. Phosphatidylglycerol synthase (n-C14:1) (rxn09110_c0), EC 2.7.8.5
   Glycerol-3-phosphate + CDP-1,2-ditetradec-7-enoylglycerol ⇌ CMP + Phosphatidylglycerophosphate ditetradec-7-enoyl  (cytosol_0)
   Genes: Aliivibrio_sp._A26_bc70__testmultiplegenomes.RAST.CDS.1075

123. phosphatidylglycerol phosphate phosphatase (n-C14:1) (rxn09103_c0), EC 3.1.3.27
   H2O + Phosphatidylglycerophosphate ditetradec-7-enoyl → Phosphate + H+ + Phosphatidylglycerol ditetradec-7-enoyl  (cytosol_0)
   Genes: Aliivibrio_sp._A26_bc70__testmultiplegenomes.RAST.CDS.2159 or Aliivibrio_sp._A26_bc70__testmultiplegenomes.RAST.CDS.1210

124. Lysophospholipase L2 (2-acylglycerophosphotidate, n-C14:0) (rxn08818_c0), EC 3.1.1.5
   H2O + 2-tetradecanoyl-sn-glycerol 3-phosphate ⇌ 2 H+ + Glycerol-3-phosphate + Myristic acid  (cytosol_0)
   Genes: (Aliivibrio_sp._A26_bc70__testmultiplegenomes.RAST.CDS.2776 or Aliivibrio_sp._A26_bc70__testmultiplegenomes.RAST.CDS.4222) or (Aliivibrio_sp._A26_bc70__testmultiplegenomes.RAST.CDS.1780 or Aliivibrio_sp._A26_bc70__testmultiplegenomes.RAST.CDS.204)

125. Glycerophosphodiester phosphodiesterase (Glycerophosphoserine) (rxn08668_c0), EC 3.1.4.46
   H2O + Glycerophosphoserine ⇌ L-Serine + H+ + Glycerol-3-phosphate  (cytosol_0)
   Genes: Aliivibrio_sp._A26_bc70__testmultiplegenomes.RAST.CDS.3013

126. isohexadecanoyl-CDPdiacylglycerol-serine O-phosphatidyltransferase (rxn10231_c0), EC 2.7.8.8
   L-Serine + CDP-1,2-diisohexadecanoylglycerol → CMP + 2 H+ + Diisohexadecanoylphosphatidylserine  (cytosol_0)
   Genes: Aliivibrio_sp._A26_bc70__testmultiplegenomes.RAST.CDS.253

127. isohexadecanoyl-phosphatidylserine decarboxylase (rxn10237_c0), EC 4.1.1.65
   2 H+ + Diisohexadecanoylphosphatidylserine → CO2 + Diisohexadecanoylphosphatidylethanolamine  (cytosol_0)
   Genes: Aliivibrio_sp._A26_bc70__testmultiplegenomes.RAST.CDS.355

128. isotetradecanoyl-CDPdiacylglycerol-serine O-phosphatidyltransferase (rxn10228_c0), EC 2.7.8.8
   L-Serine + CDP-1,2-diisotetradecanoylglycerol → CMP + 2 H+ + Diisotetradecanoylphosphatidylserine  (cytosol_0)
   Genes: Aliivibrio_sp._A26_bc70__testmultiplegenomes.RAST.CDS.253

129. isotetradecanoyl-phosphatidylserine decarboxylase (rxn10234_c0), EC 4.1.1.65
   2 H+ + Diisotetradecanoylphosphatidylserine → CO2 + Diisotetradecanoylphosphatidylethanolamine  (cytosol_0)
   Genes: Aliivibrio_sp._A26_bc70__testmultiplegenomes.RAST.CDS.355

130. Phosphatidylserine syntase (n-C16:1) (rxn09209_c0), EC 2.7.8.8
   L-Serine + CDP-1,2-dihexadec-9-enoylglycerol → CMP + 2 H+ + phosphatidylserine dihexadec-9-enoyl  (cytosol_0)
   Genes: Aliivibrio_sp._A26_bc70__testmultiplegenomes.RAST.CDS.253

131. Phosphatidylserine decarboxylase (n-C16:1) (rxn09201_c0), EC 4.1.1.65
   2 H+ + phosphatidylserine dihexadec-9-enoyl → CO2 + phosphatidylethanolamine dihexadec-9enoyl  (cytosol_0)
   Genes: Aliivibrio_sp._A26_bc70__testmultiplegenomes.RAST.CDS.355

132. anteisopentadecanoyl-CDPdiacylglycerol-serine O-phosphatidyltransferase (rxn10230_c0), EC 2.7.8.8
   L-Serine + CDP-1,2-dianteisopentadecanoylglycerol → CMP + 2 H+ + Dianteisopentadecanoylphosphatidylserine  (cytosol_0)
   Genes: Aliivibrio_sp._A26_bc70__testmultiplegenomes.RAST.CDS.253

133. anteisopentadecanoyl-phosphatidylserine decarboxylase (rxn10236_c0), EC 4.1.1.65
   2 H+ + Dianteisopentadecanoylphosphatidylserine → CO2 + Dianteisopentadecanoylphosphatidylethanolamine  (cytosol_0)
   Genes: Aliivibrio_sp._A26_bc70__testmultiplegenomes.RAST.CDS.355

134. anteisoheptadecanoyl-CDPdiacylglycerol-serine O-phosphatidyltransferase (rxn10227_c0), EC 2.7.8.8
   L-Serine + CDP-1,2-dianteisoheptadecanoylglycerol → CMP + 2 H+ + Dianteisoheptadecanoylphosphatidylserine  (cytosol_0)
   Genes: Aliivibrio_sp._A26_bc70__testmultiplegenomes.RAST.CDS.253

135. anteisoheptadecanoyl-phosphatidylserine decarboxylase (rxn10233_c0), EC 4.1.1.65
   2 H+ + Dianteisoheptadecanoylphosphatidylserine → CO2 + Dianteisoheptadecanoylphosphatidylethanolamine  (cytosol_0)
   Genes: Aliivibrio_sp._A26_bc70__testmultiplegenomes.RAST.CDS.355

136. Phosphatidylserine syntase (n-C18:0) (rxn09210_c0), EC 2.7.8.8
   L-Serine + CDP-1,2-dioctadecanoylglycerol → CMP + 2 H+ + phosphatidylserine dioctadecanoyl  (cytosol_0)
   Genes: Aliivibrio_sp._A26_bc70__testmultiplegenomes.RAST.CDS.253

137. Phosphatidylserine decarboxylase (n-C18:0) (rxn09202_c0), EC 4.1.1.65
   2 H+ + phosphatidylserine dioctadecanoyl → CO2 + phosphatidylethanolamine dioctadecanoyl  (cytosol_0)
   Genes: Aliivibrio_sp._A26_bc70__testmultiplegenomes.RAST.CDS.355

138. Phosphatidylserine syntase (n-C12:0) (rxn09205_c0), EC 2.7.8.8
   L-Serine + CDP-1,2-didodecanoylglycerol → CMP + 2 H+ + phosphatidylserine didodecanoyl  (cytosol_0)
   Genes: Aliivibrio_sp._A26_bc70__testmultiplegenomes.RAST.CDS.253

139. Phosphatidylserine decarboxylase (n-C12:0) (rxn09197_c0), EC 4.1.1.65
   2 H+ + phosphatidylserine didodecanoyl → CO2 + phosphatidylethanolamine didodecanoyl  (cytosol_0)
   Genes: Aliivibrio_sp._A26_bc70__testmultiplegenomes.RAST.CDS.355

140. isopentadecanoyl-CDPdiacylglycerol-serine O-phosphatidyltransferase (rxn10229_c0), EC 2.7.8.8
   L-Serine + CDP-1,2-diisopentadecanoylglycerol → CMP + 2 H+ + Diisopentadecanoylphosphatidylserine  (cytosol_0)
   Genes: Aliivibrio_sp._A26_bc70__testmultiplegenomes.RAST.CDS.253

141. isopentadecanoyl-phosphatidylserine decarboxylase (rxn10235_c0), EC 4.1.1.65
   2 H+ + Diisopentadecanoylphosphatidylserine → CO2 + Diisopentadecanoylphosphatidylethanolamine  (cytosol_0)
   Genes: Aliivibrio_sp._A26_bc70__testmultiplegenomes.RAST.CDS.355

142. isoheptadecanoyl-CDPdiacylglycerol-serine O-phosphatidyltransferase (rxn10226_c0), EC 2.7.8.8
   L-Serine + CDP-1,2-diisoheptadecanoylglycerol → CMP + 2 H+ + Diisoheptadecanoylphosphatidylserine  (cytosol_0)
   Genes: Aliivibrio_sp._A26_bc70__testmultiplegenomes.RAST.CDS.253

143. isoheptadecanoyl-phosphatidylserine decarboxylase (rxn10232_c0), EC 4.1.1.65
   2 H+ + Diisoheptadecanoylphosphatidylserine → CO2 + Diisoheptadecanoylphosphatidylethanolamine  (cytosol_0)
   Genes: Aliivibrio_sp._A26_bc70__testmultiplegenomes.RAST.CDS.355

144. Phosphatidylserine syntase (n-C14:1) (rxn09207_c0), EC 2.7.8.8
   L-Serine + CDP-1,2-ditetradec-7-enoylglycerol → CMP + 2 H+ + phosphatidylserine ditetradec-7-enoyl  (cytosol_0)
   Genes: Aliivibrio_sp._A26_bc70__testmultiplegenomes.RAST.CDS.253

145. Phosphatidylserine decarboxylase (n-C14:1) (rxn09199_c0), EC 4.1.1.65
   2 H+ + phosphatidylserine ditetradec-7-enoyl → CO2 + phosphatidylethanolamine ditetradec-7-enoyl  (cytosol_0)
   Genes: Aliivibrio_sp._A26_bc70__testmultiplegenomes.RAST.CDS.355

146. Phosphatidylserine syntase (n-C16:0) (rxn09208_c0), EC 2.7.8.8
   L-Serine + CDP-1,2-dihexadecanoylglycerol → CMP + 2 H+ + phosphatidylserine dihexadecanoyl  (cytosol_0)
   Genes: Aliivibrio_sp._A26_bc70__testmultiplegenomes.RAST.CDS.253

147. Phosphatidylserine decarboxylase (n-C16:0) (rxn09200_c0), EC 4.1.1.65
   2 H+ + phosphatidylserine dihexadecanoyl → CO2 + phosphatidylethanolamine dihexadecanoyl  (cytosol_0)
   Genes: Aliivibrio_sp._A26_bc70__testmultiplegenomes.RAST.CDS.355

148. anteisoheptadecanoyl-glycerol-3-phosphate O-acyltransferase (rxn10206_c0), EC 2.3.1.15
   Glycerol-3-phosphate + fa12coa → CoA + 1-anteisoheptadecanoyl-sn-glycerol 3-phosphate  (cytosol_0)
   Genes: Aliivibrio_sp._A26_bc70__testmultiplegenomes.RAST.CDS.241

149. glycerol 3 phosphate acyl coa acyltransferase 16 0 (rxn10202_c0), EC 2.3.1.15
   H+ + Glycerol-3-phosphate + Palmitoyl-CoA → CoA + 1-hexadecanoyl-sn-glycerol 3-phosphate  (cytosol_0)
   Genes: Aliivibrio_sp._A26_bc70__testmultiplegenomes.RAST.CDS.241

150. anteisoheptadecanoyl-CDPdiacylglycerol:sn-glycerol-3-phosphate 3-phosphatidyltransferase (rxn10260_c0), EC 2.7.8.5
   Glycerol-3-phosphate + CDP-1,2-dianteisoheptadecanoylglycerol ⇌ CMP + Dianteisoheptadecanoylphosphatidylglycerophosphate  (cytosol_0)
   Genes: Aliivibrio_sp._A26_bc70__testmultiplegenomes.RAST.CDS.1075

151. anteisoheptadecanoyl-Phosphatidylglycerophosphate phosphohydrolase (rxn10266_c0), EC 3.1.3.27
   H2O + Dianteisoheptadecanoylphosphatidylglycerophosphate → Phosphate + H+ + Dianteisoheptadecanoylphosphatidylglycerol  (cytosol_0)
   Genes: Aliivibrio_sp._A26_bc70__testmultiplegenomes.RAST.CDS.2159 or Aliivibrio_sp._A26_bc70__testmultiplegenomes.RAST.CDS.1210

152. isoheptadecanoyl-CDPdiacylglycerol:sn-glycerol-3-phosphate 3-phosphatidyltransferase (rxn10259_c0), EC 2.7.8.5
   Glycerol-3-phosphate + CDP-1,2-diisoheptadecanoylglycerol ⇌ CMP + Diisoheptadecanoylphosphatidylglycerophosphate  (cytosol_0)
   Genes: Aliivibrio_sp._A26_bc70__testmultiplegenomes.RAST.CDS.1075

153. isoheptadecanoyl-Phosphatidylglycerophosphate phosphohydrolase (rxn10265_c0), EC 3.1.3.27
   H2O + Diisoheptadecanoylphosphatidylglycerophosphate → Phosphate + H+ + Diisoheptadecanoylphosphatidylglycerol  (cytosol_0)
   Genes: Aliivibrio_sp._A26_bc70__testmultiplegenomes.RAST.CDS.2159 or Aliivibrio_sp._A26_bc70__testmultiplegenomes.RAST.CDS.1210

154. Lysophospholipase L1 (2-acylglycerophosphotidate, n-C16:1) (periplasm) (rxn08800_c0), EC 3.1.1.5
   H2O + 1-hexadec-9-enoyl-sn-glycerol 3-phosphate ⇌ 2 H+ + Glycerol-3-phosphate + hexadecenoate  (cytosol_0)
   Genes: (Aliivibrio_sp._A26_bc70__testmultiplegenomes.RAST.CDS.2776 or Aliivibrio_sp._A26_bc70__testmultiplegenomes.RAST.CDS.4222) or (Aliivibrio_sp._A26_bc70__testmultiplegenomes.RAST.CDS.204 or Aliivibrio_sp._A26_bc70__testmultiplegenomes.RAST.CDS.1780)

155. isotetradecanoyl-CDPdiacylglycerol:sn-glycerol-3-phosphate 3-phosphatidyltransferase (rxn10261_c0), EC 2.7.8.5
   Glycerol-3-phosphate + CDP-1,2-diisotetradecanoylglycerol ⇌ CMP + Diisotetradecanoylphosphatidylglycerophosphate  (cytosol_0)
   Genes: Aliivibrio_sp._A26_bc70__testmultiplegenomes.RAST.CDS.1075

156. isotetradecanoyl-Phosphatidylglycerophosphate phosphohydrolase (rxn10267_c0), EC 3.1.3.27
   H2O + Diisotetradecanoylphosphatidylglycerophosphate → Phosphate + H+ + Diisotetradecanoylphosphatidylglycerol  (cytosol_0)
   Genes: Aliivibrio_sp._A26_bc70__testmultiplegenomes.RAST.CDS.2159 or Aliivibrio_sp._A26_bc70__testmultiplegenomes.RAST.CDS.1210

157. Phosphatidylglycerol synthase (n-C12:0) (rxn09108_c0), EC 2.7.8.5
   Glycerol-3-phosphate + CDP-1,2-didodecanoylglycerol ⇌ CMP + Phosphatidylglycerophosphate didodecanoyl  (cytosol_0)
   Genes: Aliivibrio_sp._A26_bc70__testmultiplegenomes.RAST.CDS.1075

158. phosphatidylglycerol phosphate phosphatase (n-C14:0) (rxn09101_c0), EC 3.1.3.27
   H2O + Phosphatidylglycerophosphate didodecanoyl → Phosphate + H+ + Phosphatidylglycerol didodecanoyl  (cytosol_0)
   Genes: Aliivibrio_sp._A26_bc70__testmultiplegenomes.RAST.CDS.2159 or Aliivibrio_sp._A26_bc70__testmultiplegenomes.RAST.CDS.1210

159. Phosphatidylglycerol synthase (n-C16:1) (rxn09112_c0), EC 2.7.8.5
   Glycerol-3-phosphate + CDP-1,2-dihexadec-9-enoylglycerol ⇌ CMP + Phosphatidylglycerophosphate dihexadec-9-enoyl  (cytosol_0)
   Genes: Aliivibrio_sp._A26_bc70__testmultiplegenomes.RAST.CDS.1075

160. phosphatidylglycerol phosphate phosphatase (n-C16:1) (rxn09105_c0), EC 3.1.3.27
   H2O + Phosphatidylglycerophosphate dihexadec-9-enoyl → Phosphate + H+ + Phosphatidylglycerol dihexadec-9-enoyl  (cytosol_0)
   Genes: Aliivibrio_sp._A26_bc70__testmultiplegenomes.RAST.CDS.2159 or Aliivibrio_sp._A26_bc70__testmultiplegenomes.RAST.CDS.1210

161. Lysophospholipase L1 (2-acylglycerophosphoglycerol, n-C16:1) (periplasm) (rxn08814_c0), EC 3.1.1.5
   H2O + 1-Acyl-sn-glycero-3-phosphoglycerol hexadec-9-enoyl ⇌ H+ + Glycerophosphoglycerol + hexadecenoate  (cytosol_0)
   Genes: (Aliivibrio_sp._A26_bc70__testmultiplegenomes.RAST.CDS.4222 or Aliivibrio_sp._A26_bc70__testmultiplegenomes.RAST.CDS.2776) or (Aliivibrio_sp._A26_bc70__testmultiplegenomes.RAST.CDS.204 or Aliivibrio_sp._A26_bc70__testmultiplegenomes.RAST.CDS.1780)

162. Glycerophosphodiester phosphodiesterase (Glycerophosphoglycerol) (rxn08669_c0), EC 3.1.4.46
   H2O + Glycerophosphoglycerol → H+ + Glycerol-3-phosphate + Glycerol  (cytosol_0)
   Genes: Aliivibrio_sp._A26_bc70__testmultiplegenomes.RAST.CDS.3013

163. Lysophospholipase L2 (2-acylglycerophosphoglycerol, n-C12:0) (rxn08845_c0), EC 3.1.1.5
   H2O + 2-Acyl-sn-glycero-3-phosphoglycerol dodecanoyl ⇌ H+ + ddca + Glycerophosphoglycerol  (cytosol_0)
   Genes: (Aliivibrio_sp._A26_bc70__testmultiplegenomes.RAST.CDS.4222 or Aliivibrio_sp._A26_bc70__testmultiplegenomes.RAST.CDS.2776) or (Aliivibrio_sp._A26_bc70__testmultiplegenomes.RAST.CDS.1780 or Aliivibrio_sp._A26_bc70__testmultiplegenomes.RAST.CDS.204)

164. Lysophospholipase L1 (2-acylglycerophosphoethanolamine, n-C12:0) (periplasm) (rxn08803_c0), EC 3.1.1.5
   H2O + 1-Acyl-sn-glycero-3-phosphoethanolamine dodecanoyl ⇌ H+ + Glycerophosphoethanolamine + ddca  (cytosol_0)
   Genes: (Aliivibrio_sp._A26_bc70__testmultiplegenomes.RAST.CDS.2776 or Aliivibrio_sp._A26_bc70__testmultiplegenomes.RAST.CDS.4222) or (Aliivibrio_sp._A26_bc70__testmultiplegenomes.RAST.CDS.204 or Aliivibrio_sp._A26_bc70__testmultiplegenomes.RAST.CDS.1780)

165. Lysophospholipase L2 (2-acylglycerophosphoethanolamine, n-C18:1) (rxn08844_c0), EC 3.1.1.5
   H2O + 2-Acyl-sn-glycero-3-phosphoethanolamine octadec-11-enoyl ⇌ H+ + Glycerophosphoethanolamine + octadecenoate  (cytosol_0)
   Genes: (Aliivibrio_sp._A26_bc70__testmultiplegenomes.RAST.CDS.2776 or Aliivibrio_sp._A26_bc70__testmultiplegenomes.RAST.CDS.4222) or (Aliivibrio_sp._A26_bc70__testmultiplegenomes.RAST.CDS.204 or Aliivibrio_sp._A26_bc70__testmultiplegenomes.RAST.CDS.1780)

166. Lysophospholipase L2 (2-acylglycerophosphoethanolamine, n-C18:0) (rxn08843_c0), EC 3.1.1.5
   H2O + 2-Acyl-sn-glycero-3-phosphoethanolamine (n-C18:0) ⇌ H+ + Glycerophosphoethanolamine + ocdca  (cytosol_0)
   Genes: (Aliivibrio_sp._A26_bc70__testmultiplegenomes.RAST.CDS.2776 or Aliivibrio_sp._A26_bc70__testmultiplegenomes.RAST.CDS.4222) or (Aliivibrio_sp._A26_bc70__testmultiplegenomes.RAST.CDS.1780 or Aliivibrio_sp._A26_bc70__testmultiplegenomes.RAST.CDS.204)

167. Lysophospholipase L1 (2-acylglycerophosphoethanolamine, n-C14:0) (periplasm) (rxn08804_c0), EC 3.1.1.5
   H2O + 1-Acyl-sn-glycero-3-phosphoethanolamine tetradecanoyl ⇌ H+ + Glycerophosphoethanolamine + Myristic acid  (cytosol_0)
   Genes: (Aliivibrio_sp._A26_bc70__testmultiplegenomes.RAST.CDS.2776 or Aliivibrio_sp._A26_bc70__testmultiplegenomes.RAST.CDS.4222) or (Aliivibrio_sp._A26_bc70__testmultiplegenomes.RAST.CDS.1780 or Aliivibrio_sp._A26_bc70__testmultiplegenomes.RAST.CDS.204)

168. Lysophospholipase L1 (2-acylglycerophosphoethanolamine, n-C16:0) (periplasm) (rxn08806_c0), EC 3.1.1.5
   H2O + 1-Acyl-sn-glycero-3-phosphoethanolamine hexadecanoyl ⇌ H+ + Palmitate + Glycerophosphoethanolamine  (cytosol_0)
   Genes: (Aliivibrio_sp._A26_bc70__testmultiplegenomes.RAST.CDS.4222 or Aliivibrio_sp._A26_bc70__testmultiplegenomes.RAST.CDS.2776) or (Aliivibrio_sp._A26_bc70__testmultiplegenomes.RAST.CDS.1780 or Aliivibrio_sp._A26_bc70__testmultiplegenomes.RAST.CDS.204)

169. Lysophospholipase L1 (2-acylglycerophosphoglycerol, n-C16:0) (periplasm) (rxn08813_c0), EC 3.1.1.5
   H2O + 1-Acyl-sn-glycero-3-phosphoglycerol hexadecanoyl ⇌ H+ + Palmitate + Glycerophosphoglycerol  (cytosol_0)
   Genes: (Aliivibrio_sp._A26_bc70__testmultiplegenomes.RAST.CDS.4222 or Aliivibrio_sp._A26_bc70__testmultiplegenomes.RAST.CDS.2776) or (Aliivibrio_sp._A26_bc70__testmultiplegenomes.RAST.CDS.1780 or Aliivibrio_sp._A26_bc70__testmultiplegenomes.RAST.CDS.204)

170. Lysophospholipase L1 (2-acylglycerophosphoglycerol, n-C18:0) (periplasm) (rxn08815_c0), EC 3.1.1.5
   H2O + 1-Acyl-sn-glycero-3-phosphoglycerol octadecanoyl ⇌ H+ + ocdca + Glycerophosphoglycerol  (cytosol_0)
   Genes: (Aliivibrio_sp._A26_bc70__testmultiplegenomes.RAST.CDS.4222 or Aliivibrio_sp._A26_bc70__testmultiplegenomes.RAST.CDS.2776) or (Aliivibrio_sp._A26_bc70__testmultiplegenomes.RAST.CDS.1780 or Aliivibrio_sp._A26_bc70__testmultiplegenomes.RAST.CDS.204)

171. 2-acyl-glycerophospho-ethanolamine acyltransferase (n-C18:0) (rxn07951_c0), EC 2.3.1.40
   ATP + ocdca + 2-Acyl-sn-glycero-3-phosphoethanolamine (n-C18:0) → PPi + AMP + H+ + phosphatidylethanolamine dioctadecanoyl  (cytosol_0)
   Genes: Aliivibrio_sp._A26_bc70__testmultiplegenomes.RAST.CDS.1029 or Aliivibrio_sp._A26_bc70__testmultiplegenomes.RAST.CDS.1030

172. 2-acyl-glycerophospho-glycerol acyltransferase (n-C18:0) (rxn07965_c0), EC 2.3.1.40
   ATP + ocdca + 2-Acyl-sn-glycero-3-phosphoglycerol octadecanoyl → PPi + AMP + H+ + Phosphatidylglycerol dioctadecanoyl  (cytosol_0)
   Genes: Aliivibrio_sp._A26_bc70__testmultiplegenomes.RAST.CDS.1030 or Aliivibrio_sp._A26_bc70__testmultiplegenomes.RAST.CDS.1029

173. Phospholipase A1 (phosphatidate, n-C18:0) (periplasm) (rxn09128_c0), EC 3.1.1.32
   H2O + 1,2-dioctadecanoyl-sn-glycerol 3-phosphate ⇌ H+ + ocdca + 2-octadecanoyl-sn-glycerol 3-phosphate  (cytosol_0)
   Genes: Aliivibrio_sp._A26_bc70__testmultiplegenomes.RAST.CDS.1198

174. Lysophospholipase L2 (2-acylglycerophosphoglycerol, n-C18:0) (rxn08850_c0), EC 3.1.1.5
   H2O + 2-Acyl-sn-glycero-3-phosphoglycerol octadecanoyl ⇌ H+ + ocdca + Glycerophosphoglycerol  (cytosol_0)
   Genes: (Aliivibrio_sp._A26_bc70__testmultiplegenomes.RAST.CDS.4222 or Aliivibrio_sp._A26_bc70__testmultiplegenomes.RAST.CDS.2776) or (Aliivibrio_sp._A26_bc70__testmultiplegenomes.RAST.CDS.1780 or Aliivibrio_sp._A26_bc70__testmultiplegenomes.RAST.CDS.204)

175. Lysophospholipase L1 (2-acylglycerophosphoglycerol, n-C14:1) (periplasm) (rxn08812_c0), EC 3.1.1.5
   H2O + 1-Acyl-sn-glycero-3-phosphoglycerol tetradec-7-enoyl ⇌ H+ + Glycerophosphoglycerol + tetradecenoate  (cytosol_0)
   Genes: (Aliivibrio_sp._A26_bc70__testmultiplegenomes.RAST.CDS.4222 or Aliivibrio_sp._A26_bc70__testmultiplegenomes.RAST.CDS.2776) or (Aliivibrio_sp._A26_bc70__testmultiplegenomes.RAST.CDS.204 or Aliivibrio_sp._A26_bc70__testmultiplegenomes.RAST.CDS.1780)

176. Lysophospholipase L2 (2-acylglycerophosphoglycerol, n-C14:0) (rxn08846_c0), EC 3.1.1.5
   H2O + 2-Acyl-sn-glycero-3-phosphoglycerol tetradecanoyl ⇌ H+ + Glycerophosphoglycerol + Myristic acid  (cytosol_0)
   Genes: (Aliivibrio_sp._A26_bc70__testmultiplegenomes.RAST.CDS.4222 or Aliivibrio_sp._A26_bc70__testmultiplegenomes.RAST.CDS.2776) or (Aliivibrio_sp._A26_bc70__testmultiplegenomes.RAST.CDS.1780 or Aliivibrio_sp._A26_bc70__testmultiplegenomes.RAST.CDS.204)

177. Lysophospholipase L2 (2-acylglycerophosphoglycerol, n-C18:1) (rxn08851_c0), EC 3.1.1.5
   H2O + 2-Acyl-sn-glycero-3-phosphoglycerol octadec-11-enoyl ⇌ H+ + Glycerophosphoglycerol + octadecenoate  (cytosol_0)
   Genes: (Aliivibrio_sp._A26_bc70__testmultiplegenomes.RAST.CDS.4222 or Aliivibrio_sp._A26_bc70__testmultiplegenomes.RAST.CDS.2776) or (Aliivibrio_sp._A26_bc70__testmultiplegenomes.RAST.CDS.1780 or Aliivibrio_sp._A26_bc70__testmultiplegenomes.RAST.CDS.204)

178. Lysophospholipase L1 (2-acylglycerophosphoglycerol, n-C12:0) (periplasm) (rxn08810_c0), EC 3.1.1.5
   H2O + 1-Acyl-sn-glycero-3-phosphoglycerol dodecanoyl ⇌ H+ + ddca + Glycerophosphoglycerol  (cytosol_0)
   Genes: (Aliivibrio_sp._A26_bc70__testmultiplegenomes.RAST.CDS.4222 or Aliivibrio_sp._A26_bc70__testmultiplegenomes.RAST.CDS.2776) or (Aliivibrio_sp._A26_bc70__testmultiplegenomes.RAST.CDS.1780 or Aliivibrio_sp._A26_bc70__testmultiplegenomes.RAST.CDS.204)

179. Lysophospholipase L1 (2-acylglycerophosphoglycerol, n-C14:0) (periplasm) (rxn08811_c0), EC 3.1.1.5
   H2O + 1-Acyl-sn-glycero-3-phosphoglycerol tetradecanoyl ⇌ H+ + Glycerophosphoglycerol + Myristic acid  (cytosol_0)
   Genes: (Aliivibrio_sp._A26_bc70__testmultiplegenomes.RAST.CDS.4222 or Aliivibrio_sp._A26_bc70__testmultiplegenomes.RAST.CDS.2776) or (Aliivibrio_sp._A26_bc70__testmultiplegenomes.RAST.CDS.1780 or Aliivibrio_sp._A26_bc70__testmultiplegenomes.RAST.CDS.204)

180. Lysophospholipase L1 (2-acylglycerophosphoglycerol, n-C18:1) (periplasm) (rxn08816_c0), EC 3.1.1.5
   H2O + 1-Acyl-sn-glycero-3-phosphoglycerol octadec-11-enoyl ⇌ H+ + Glycerophosphoglycerol + octadecenoate  (cytosol_0)
   Genes: (Aliivibrio_sp._A26_bc70__testmultiplegenomes.RAST.CDS.4222 or Aliivibrio_sp._A26_bc70__testmultiplegenomes.RAST.CDS.2776) or (Aliivibrio_sp._A26_bc70__testmultiplegenomes.RAST.CDS.1780 or Aliivibrio_sp._A26_bc70__testmultiplegenomes.RAST.CDS.204)

181. Lysophospholipase L2 (2-acylglycerophosphoglycerol, n-C16:1) (rxn08849_c0), EC 3.1.1.5
   H2O + 2-Acyl-sn-glycero-3-phosphoglycerol hexadec-9-enoyl ⇌ H+ + Glycerophosphoglycerol + hexadecenoate  (cytosol_0)
   Genes: (Aliivibrio_sp._A26_bc70__testmultiplegenomes.RAST.CDS.4222 or Aliivibrio_sp._A26_bc70__testmultiplegenomes.RAST.CDS.2776) or (Aliivibrio_sp._A26_bc70__testmultiplegenomes.RAST.CDS.1780 or Aliivibrio_sp._A26_bc70__testmultiplegenomes.RAST.CDS.204)

182. 2-acyl-glycerophospho-glycerol acyltransferase (n-C16:1) (rxn07964_c0), EC 2.3.1.40
   ATP + hexadecenoate + 2-Acyl-sn-glycero-3-phosphoglycerol hexadec-9-enoyl → PPi + AMP + H+ + Phosphatidylglycerol dihexadec-9-enoyl  (cytosol_0)
   Genes: Aliivibrio_sp._A26_bc70__testmultiplegenomes.RAST.CDS.1029 or Aliivibrio_sp._A26_bc70__testmultiplegenomes.RAST.CDS.1030

183. fatty-acid--CoA ligase (hexadecenoate), peroxisomal (rxn09450_c0)
   ATP + CoA + hexadecenoate → PPi + AMP + Hexadecenoyl-CoA  (cytosol_0)
   Genes: Aliivibrio_sp._A26_bc70__testmultiplegenomes.RAST.CDS.436 or Aliivibrio_sp._A26_bc70__testmultiplegenomes.RAST.CDS.987 or Aliivibrio_sp._A26_bc70__testmultiplegenomes.RAST.CDS.429 or Aliivibrio_sp._A26_bc70__testmultiplegenomes.RAST.CDS.2351

184. Lysophospholipase L2 (2-acylglycerophosphoethanolamine, n-C16:1) (rxn08842_c0), EC 3.1.1.5
   H2O + 2-Acyl-sn-glycero-3-phosphoethanolamine hexadec-9-enoyl ⇌ H+ + Glycerophosphoethanolamine + hexadecenoate  (cytosol_0)
   Genes: (Aliivibrio_sp._A26_bc70__testmultiplegenomes.RAST.CDS.4222 or Aliivibrio_sp._A26_bc70__testmultiplegenomes.RAST.CDS.2776) or (Aliivibrio_sp._A26_bc70__testmultiplegenomes.RAST.CDS.1780 or Aliivibrio_sp._A26_bc70__testmultiplegenomes.RAST.CDS.204)

185. Lysophospholipase L1 (2-acylglycerophosphoethanolamine, n-C14:1) (periplasm) (rxn08805_c0), EC 3.1.1.5
   H2O + 1-Acyl-sn-glycero-3-phosphoethanolamine tetradec-7-enoyl ⇌ H+ + Glycerophosphoethanolamine + tetradecenoate  (cytosol_0)
   Genes: (Aliivibrio_sp._A26_bc70__testmultiplegenomes.RAST.CDS.2776 or Aliivibrio_sp._A26_bc70__testmultiplegenomes.RAST.CDS.4222) or (Aliivibrio_sp._A26_bc70__testmultiplegenomes.RAST.CDS.204 or Aliivibrio_sp._A26_bc70__testmultiplegenomes.RAST.CDS.1780)

186. 2-acyl-glycerophospho-ethanolamine acyltransferase (n-C14:1) (rxn07948_c0), EC 2.3.1.40
   ATP + tetradecenoate + 2-Acyl-sn-glycero-3-phosphoethanolamine tetradec-7-enoyl → PPi + AMP + H+ + phosphatidylethanolamine ditetradec-7-enoyl  (cytosol_0)
   Genes: Aliivibrio_sp._A26_bc70__testmultiplegenomes.RAST.CDS.1030 or Aliivibrio_sp._A26_bc70__testmultiplegenomes.RAST.CDS.1029

187. 2-acyl-glycerophospho-glycerol acyltransferase (n-C18:1) (rxn07966_c0), EC 2.3.1.40
   ATP + octadecenoate + 2-Acyl-sn-glycero-3-phosphoglycerol octadec-11-enoyl → PPi + AMP + H+ + Phosphatidylglycerol dioctadec-11-enoyl  (cytosol_0)
   Genes: Aliivibrio_sp._A26_bc70__testmultiplegenomes.RAST.CDS.1030 or Aliivibrio_sp._A26_bc70__testmultiplegenomes.RAST.CDS.1029

188. 2-acyl-glycerophospho-ethanolamine acyltransferase (n-C18:1) (rxn07952_c0), EC 2.3.1.40
   ATP + octadecenoate + 2-Acyl-sn-glycero-3-phosphoethanolamine octadec-11-enoyl → PPi + AMP + H+ + phosphatidylethanolamine dioctadec-11-enoyl  (cytosol_0)
   Genes: Aliivibrio_sp._A26_bc70__testmultiplegenomes.RAST.CDS.1030 or Aliivibrio_sp._A26_bc70__testmultiplegenomes.RAST.CDS.1029

189. fatty-acid--CoA ligase (octadecenoate) (rxn09448_c0)
   ATP + CoA + octadecenoate → PPi + AMP + Octadecenoyl-CoA  (cytosol_0)
   Genes: Aliivibrio_sp._A26_bc70__testmultiplegenomes.RAST.CDS.987 or Aliivibrio_sp._A26_bc70__testmultiplegenomes.RAST.CDS.436 or Aliivibrio_sp._A26_bc70__testmultiplegenomes.RAST.CDS.2351 or Aliivibrio_sp._A26_bc70__testmultiplegenomes.RAST.CDS.429

190. DNA replication (rxn13783_c0)
   → DNA replication  (cytosol_0)
   Genes: (Aliivibrio_sp._A26_bc70__testmultiplegenomes.RAST.CDS.3145 or Aliivibrio_sp._A26_bc70__testmultiplegenomes.RAST.CDS.743) or (Aliivibrio_sp._A26_bc70__testmultiplegenomes.RAST.CDS.100 and Aliivibrio_sp._A26_bc70__testmultiplegenomes.RAST.CDS.98 and (Aliivibrio_sp._A26_bc70__testmultiplegenomes.RAST.CDS.4278 or Aliivibrio_sp._A26_bc70__testmultiplegenomes.RAST.CDS.479) and Aliivibrio_sp._A26_bc70__testmultiplegenomes.RAST.CDS.1010 and Aliivibrio_sp._A26_bc70__testmultiplegenomes.RAST.CDS.1804 and Aliivibrio_sp._A26_bc70__testmultiplegenomes.RAST.CDS.2111 and Aliivibrio_sp._A26_bc70__testmultiplegenomes.RAST.CDS.962 and Aliivibrio_sp._A26_bc70__testmultiplegenomes.RAST.CDS.417 and Aliivibrio_sp._A26_bc70__testmultiplegenomes.RAST.CDS.1646 and Aliivibrio_sp._A26_bc70__testmultiplegenomes.RAST.CDS.731 and Aliivibrio_sp._A26_bc70__testmultiplegenomes.RAST.CDS.101) or Aliivibrio_sp._A26_bc70__testmultiplegenomes.RAST.CDS.1071 or Aliivibrio_sp._A26_bc70__testmultiplegenomes.RAST.CDS.2388 or Aliivibrio_sp._A26_bc70__testmultiplegenomes.RAST.CDS.537 or Aliivibrio_sp._A26_bc70__testmultiplegenomes.RAST.CDS.441

191. Sulfate adenyltransferase (rxn09240_c0)
   H2O + ATP + GTP + Sulfate → Phosphate + PPi + GDP + H+ + APS  (cytosol_0)
   Genes: Aliivibrio_sp._A26_bc70__testmultiplegenomes.RAST.CDS.2546 and Aliivibrio_sp._A26_bc70__testmultiplegenomes.RAST.CDS.2545

192. O-Succinylbenzoyl-CoA 1,4-dihydroxy-2-naphthoate-lyase (rxn02898_c0), EC 4.1.3.36
   Succinylbenzoyl-CoA → CoA + 1-4-Dihydroxy-2-naphthoate  (cytosol_0)
   Genes: Aliivibrio_sp._A26_bc70__testmultiplegenomes.RAST.CDS.1025

193. 12-methyl-3-hydroxy-tetra-decanoyl-ACP hydro-lyase (rxn05377_c0), EC 4.2.1.0
   12-methyl-3-hydroxy-tetra-decanoyl-ACP ⇌ H2O + 12-methyl-trans-tetra-dec-2-enoyl-ACP  (cytosol_0)
   Genes: Aliivibrio_sp._A26_bc70__testmultiplegenomes.RAST.CDS.1514

194. P1 P5 bis5 adenosylpentaphosphate nucleotidohydrolase ATP forming (rxn08137_c0), EC 3.6.1.61
   H2O + Bis(5'-adenosyl) pentaphosphate ⇌ ATP + ADP  (cytosol_0)
   Genes: Aliivibrio_sp._A26_bc70__testmultiplegenomes.RAST.CDS.2609

195. 8-methyl-3-hydroxy-decanoyl-ACP hydro-lyase (rxn05369_c0), EC 4.2.1.0
   8-methyl-3-hydroxy-decanoyl-ACP ⇌ H2O + 8-methyl-trans-dec-2-enoyl-ACP  (cytosol_0)
   Genes: Aliivibrio_sp._A26_bc70__testmultiplegenomes.RAST.CDS.1514

196. Methyltransferase (rxn11944_c0), EC 2.1.1.-
   S-Adenosyl-L-methionine + Tetrahydropteroyltri-L-glutamate → S-Adenosyl-homocysteine + H+ + 5-Methyltetrahydropteroyltri-L-glutamate  (cytosol_0)
   Genes: Aliivibrio_sp._A26_bc70__testmultiplegenomes.RAST.CDS.978

197. diacylglycerol kinase (n-C14:1) (rxn08296_c0), EC 2.7.1.107
   ATP + 1,2-Diacyl-sn-glycerol ditetradec-7-enoyl → ADP + 1,2-ditetradec-7-enoyl-sn-glycerol 3-phosphate  (cytosol_0)
   Genes: Aliivibrio_sp._A26_bc70__testmultiplegenomes.RAST.CDS.547

198. CDP-diacylglycerol synthetase (n-C14:1) (rxn08308_c0), EC 2.7.7.41
   CTP + 1,2-ditetradec-7-enoyl-sn-glycerol 3-phosphate → PPi + H+ + CDP-1,2-ditetradec-7-enoylglycerol  (cytosol_0)
   Genes: Aliivibrio_sp._A26_bc70__testmultiplegenomes.RAST.CDS.721

199. anteisoheptadecanoyl-Diacylglycerol kinase (rxn10254_c0), EC 2.7.1.107
   ATP + 1,2-Dianteisoheptadecanoyl-sn-glycerol ⇌ ADP + 1,2-dianteisoheptadecanoyl-sn-glycerol 3-phosphate  (cytosol_0)
   Genes: Aliivibrio_sp._A26_bc70__testmultiplegenomes.RAST.CDS.547

200. anteisoheptadecanoyl-phosphatidate cytidylyltransferase (rxn10221_c0), EC 2.7.7.41
   CTP + 1,2-dianteisoheptadecanoyl-sn-glycerol 3-phosphate → PPi + H+ + CDP-1,2-dianteisoheptadecanoylglycerol  (cytosol_0)
   Genes: Aliivibrio_sp._A26_bc70__testmultiplegenomes.RAST.CDS.721

201. 5-methyl-3-hydroxy-hexanoyl-ACP hydro-lyase (rxn05386_c0), EC 4.2.1.0
   5-methyl-3-hydroxy-hexanoyl-ACP ⇌ H2O + 5-methyl-trans-hex-2-enoyl-ACP  (cytosol_0)
   Genes: Aliivibrio_sp._A26_bc70__testmultiplegenomes.RAST.CDS.727 or Aliivibrio_sp._A26_bc70__testmultiplegenomes.RAST.CDS.1514

202. 7-methyl-3-hydroxy-octanoyl-ACP hydro-lyase (rxn05390_c0), EC 4.2.1.0
   7-methyl-3-hydroxy-octanoyl-ACP ⇌ H2O + 7-methyl-trans-oct-2-enoyl-ACP  (cytosol_0)
   Genes: Aliivibrio_sp._A26_bc70__testmultiplegenomes.RAST.CDS.727 or Aliivibrio_sp._A26_bc70__testmultiplegenomes.RAST.CDS.1514

203. Spermidine acetyltransferase (N8) (rxn09265_c0), EC 2.3.1.57
   Acetyl-CoA + Spermidine → CoA + H+ + N8-Acetylspermidine  (cytosol_0)
   Genes: Aliivibrio_sp._A26_bc70__testmultiplegenomes.RAST.CDS.3758

204. arsenate reductase (rxn08171_c0)
   2 GSH + H+ + Arsenate ⇌ H2O + Oxidized glutathione + Arsenite  (cytosol_0)
   Genes: Aliivibrio_sp._A26_bc70__testmultiplegenomes.RAST.CDS.1121

205. ATP L selenomethione S adenosyltransferase (rxn03264_c0), EC 2.5.1.6
   H2O + ATP + Selenomethionine → Phosphate + PPi + H+ + Se-Adenosylselenomethionine  (cytosol_0)
   Genes: Aliivibrio_sp._A26_bc70__testmultiplegenomes.RAST.CDS.568

206. NAD kinase (dTTP) (rxn10060_c0), EC 2.7.1.23
   NAD + TTP → NADP + H+ + dTDP  (cytosol_0)
   Genes: Aliivibrio_sp._A26_bc70__testmultiplegenomes.RAST.CDS.678

207. palmitoyl-lipoteichoic acid synthesis (n=24), linked, N-acetylglucosamine substituted (rxn10307_c0), EC 2.7.8.-
   24 UDP-N-acetylglucosamine + Palmitoyllipoteichoic acid (n=24), linked, unsubstituted ⇌ 24 UDP + Palmitoyllipoteichoic acid (n=24), linked, N-acetyl-D-glucosamine  (cytosol_0)
   Genes: Aliivibrio_sp._A26_bc70__testmultiplegenomes.RAST.CDS.2715